Polaromonas vacuolata KCTC 22033
================================

Carbohydrate-active enzymes of this genome, by CAZy family (locus or protein name [GenBank protein]).
Taxonomy ID: 37448
Lineage: cellular organisms; Bacteria; Pseudomonadati; Pseudomonadota; Betaproteobacteria; Burkholderiales; Comamonadaceae; Polaromonas
Glycoside Hydrolases (GH) in 14 proteins; GlycosylTransferases (GT) in 40 proteins; Carbohydrate Esterases (CE) in 2 proteins; Carbohydrate-Binding Modules (CBM) in 3 proteins

GH3
  HC248_00800 (NagZ) [QJC55520.1]
GH4
  HC248_01206 (LicH) (fragment) [QJC55922.1]
GH23
  HC248_01128 (Virb1) [QJC55845.1]
  HC248_00516 (MltC) [QJC55238.1]
  HC248_03002 (SlT) [QJC57672.1]
GH23+CBM50+CBM50
  HC248_02109 (MltD) [QJC56798.1]
GH24
  HC248_01430 [QJC56144.1]
GH33
  HC248_00781 [QJC55501.1]
GH73
  HC248_00405 (FlgJ) [QJC55142.1]
GH102
  HC248_03450 (MltA) [QJC58113.1]
GH103
  HC248_01510 (MltB) [QJC56208.1]
GH186
  HC248_02782 (MdoG) [QJC57453.1]
GHnc
  HC248_01318 [QJC56034.1]
  HC248_01680 (MltG) [QJC56375.1]
GT2
  HC248_01061 (PglI) [QJC55778.1]
  HC248_00855 (Icaa_1) [QJC55574.1]
  HC248_01855 (SunS) [QJC56547.1]
  HC248_01854 (Kfoc_2) [QJC56546.1]
  HC248_01010 (PgaC) [QJC55728.1]
  HC248_01060 (Epse_1) [QJC55777.1]
  HC248_00274 (Kfoc_1) [QJC55011.1]
  HC248_00509 [QJC55231.1]
  HC248_01817 (BcsA) [QJC56511.1]
  HC248_02783 (MdoH) [QJC57454.1]
  HC248_02885 (Icaa_2) [QJC57556.1]
GT4
  HC248_00280 (BshA) [QJC55017.1]
  HC248_01858 (RfaG) [QJC56550.1]
  HC248_00500 (KanE) [QJC55222.1]
  HC248_00491 (Msha_2) [QJC55213.1]
  HC248_01063 (PimB) (fragment) [QJC55780.1]
  HC248_00499 (Msha_3) [QJC55221.1]
  HC248_00276 (Msha_1) [QJC55013.1]
  HC248_01068 (PglA) [QJC55785.1]
  HC248_01062 (PglJ) [QJC55779.1]
  HC248_02174 [QJC56863.1]
  HC248_02140 (MgtA) [QJC56829.1]
GT9
  HC248_00103 (Rfaf_1) [QJC54841.1]
  HC248_02629 (RfaC) [QJC57308.1]
  HC248_03211 (Rfaf_2) [QJC57879.1]
GT19
  HC248_02201 (LpxB) [QJC56890.1]
GT20
  HC248_01202 (GgpS) [QJC55918.1]
GT28
  HC248_02816 (MurG) [QJC57487.1]
GT30
  HC248_02628 (WaaA) [QJC57307.1]
GT41
  HC248_00485 (fragment) [QJC55207.1]
  HC248_00481 (fragment) [QJC55203.1]
GT51
  HC248_02420 (Mrca_1) [QJC57104.1]
  HC248_02935 (Mrca_2) [QJC57605.1]
  HC248_02808 (MtgA) [QJC57479.1]
GT104
  HC248_01377 [QJC56093.1]
GT119
  HC248_02817 (FtsW) [QJC57488.1]
  HC248_02803 (MrdB) [QJC57474.1]
GT121
  HC248_01856 [QJC56548.1]
GT122
  HC248_01067 [QJC55784.1]
GTnc
  HC248_01065 (Msha_4) [QJC55782.1]
CE4
  HC248_00726 (PgdA) [QJC55446.1]
CE11
  HC248_02810 (LpxC) [QJC57481.1]
CBM50
  HC248_01545 (NlpD) [QJC56243.1]
  HC248_03440 (YgaU) [QJC58103.1]